A KEGG organism pathway
Organism: Lytechinus variegatus (green sea urchin) (Eukaryotes > Animals > other Deuterostomes > Echinoderms)
Projected from a reference pathway through KEGG orthologs, so not all of it need apply to this organism.

Interactions and regulation (reference wiring, genes placed by orthology):
  Key: -> activation, -| inhibition, => induced expression, =| repressed expression, --- binding, -+- dissociation, ..> indirect effect, -/- lost interaction, ... state change.
  wdr59 group (wdr59, 121426260 [MIOS], 121407685 [SEH1], 121407890 [SEH1], 121426381 [WDR24], 121426530 [WDR24], 121410423 [SEC13]) -| nprl2 group (nprl2, nprl3, 121406907 [DEPDC5], 121408587 [DEPDC5])
  nprl2 group -| 121429578 [RRAGA_B]
  121429578 [RRAGA_B] --- 121418103 [RRAGC_D]/121419439 [RRAGC_D]
  AMP -> 121423758 [PRKAA]/121423969 [PRKAA]
  121423758 [PRKAA]/121423969 [PRKAA] -> the complex of tsc1/tsc2 + tbc1d7 (phosphorylation)
  121423758 [PRKAA]/121423969 [PRKAA] -| 121427412 [MTOR]/121427902 [MTOR] (phosphorylation)
  the complex of tsc1/tsc2 + tbc1d7 -| rheb
  rheb -> 121427412 [MTOR]/121427902 [MTOR]
  121427412 [MTOR]/121427902 [MTOR] --- 121422187 [MLST8]; telo2; rptor; 121427247 [TTI1]/121427396 [TTI1]
  121427412 [MTOR]/121427902 [MTOR] -> 121408894 [CLIP1]; 121415947 [LPIN]; 121408174 [RPS6KB] (phosphorylation)
  121427412 [MTOR]/121427902 [MTOR] -| 121408201 [ULK2] (phosphorylation)
  telo2 --- 121427247 [TTI1]/121427396 [TTI1]
  121408174 [RPS6KB] -> 121410665 [EIF4B]; 121415679 [RP-S6e]/121415804 [RP-S6e] (phosphorylation)
  the complex of 121424239 [STK11] + 121410973 [STRADA] + 121424427 [CAB39]/121429820 [CAB39] -> 121423758 [PRKAA]/121423969 [PRKAA] (phosphorylation)
  slc38a9 -> lamtor1 group (lamtor1, lamtor2, lamtor3, lamtor4, 121410625 [LAMTOR5])
  lamtor1 group -> the complex of 121429578 [RRAGA_B] + 121418103 [RRAGC_D]/121419439 [RRAGC_D]
  the complex of 121429578 [RRAGA_B] + 121418103 [RRAGC_D]/121419439 [RRAGC_D] -> 121427412 [MTOR]/121427902 [MTOR]
  atp6v1d group (atp6v1d, atp6v1f, 121420065 [ATPeV1A], 121424750 [ATPeV1B], 121417218 [ATPeV1C], 121405967 [ATPeV1E], 121428633 [ATPeV1G], 121428707 [ATPeV1G], 121418740 [ATPeV1H], 121420315 [ATPeV1H]) -> lamtor1 group
  121431824 [FNIP2] --- flcn
  the complex of flcn + 121431824 [FNIP2] -> the complex of 121429578 [RRAGA_B] + 121418103 [RRAGC_D]/121419439 [RRAGC_D]
  skp2 -| 121429578 [RRAGA_B] (ubiquitination)
  wnt1 group (wnt1, wnt4, wnt6, wnt16, 121426221 [WNT3], 121411849 [WNT5], 121410985 [WNT7], 121415575 [WNT7], 446160 [WNT8], 121424104 [WNT9], 121425122 [WNT10]) -> the complex of 121423324 [FZD1_7] group (121423324 [FZD1_7], 121413903 [FZD4], 121413964 [FZD4], 121422534 [FZD5_8], 121413515 [FZD9_10], 121413577 [FZD9_10]) + 121421396 [LRP5_6]/121431447 [LRP5_6]
  the complex of 121423324 [FZD1_7] group + 121421396 [LRP5_6]/121431447 [LRP5_6] -> 446199 [DVL]
  446199 [DVL] -| 446187 [GSK3B]
  446187 [GSK3B] -> the complex of tsc1/tsc2 + tbc1d7 (phosphorylation)
  121423324 [FZD1_7] group --- 121421396 [LRP5_6]/121431447 [LRP5_6]
  deptor -| 121427412 [MTOR]/121427902 [MTOR]
  121431612 [PTEN]/121432007 [PTEN] -| Phosphatidylinositol-3,4,5-trisphosphate (phosphorylation)
  Phosphatidylinositol-3,4,5-trisphosphate -> pdpk1
  pdpk1 -> 121419129 [AKT] (phosphorylation)
  121419129 [AKT] -> 121431787 [IKBKA]
  121419129 [AKT] -| the complex of tsc1/tsc2 + tbc1d7 (phosphorylation)
  121431787 [IKBKA] -> 121427412 [MTOR]/121427902 [MTOR] (phosphorylation)
  121427412 [MTOR]/121427902 [MTOR] --- 121424390 [RICTOR]/121424491 [RICTOR]
  121427412 [MTOR]/121427902 [MTOR] -> 121411149 [RHOA] group (121411149 [RHOA], 121411150 [RHOA], 121411200 [RHOA], 121411201 [RHOA]); 121422436 [PRKCB] (phosphorylation)
  121424390 [RICTOR]/121424491 [RICTOR] --- mapkap1; 121406216 [PRR5]
  121414981 [INSR]/121415690 [INSR] -> 121407610 [GRB2] group (121407610 [GRB2], 121407936 [GRB2], 121407939 [GRB2], 121407940 [GRB2], 121422185 [GRB2]); 121422135 [IRS1]
  121407610 [GRB2] group -> 121418353 [SOS]
  121418353 [SOS] -> 121417405 [KRAS]/121417410 [KRAS]
  121417405 [KRAS]/121417410 [KRAS] -> 121411868 [BRAF]
  121411868 [BRAF] -> 121415768 [MAP2K1]/121415882 [MAP2K1] (phosphorylation)
  121415768 [MAP2K1]/121415882 [MAP2K1] -> 121409261 [ERK] (phosphorylation)
  121409261 [ERK] -> 121413723 [RPS6KA]/121414151 [RPS6KA] (phosphorylation)
  121409261 [ERK] -| the complex of tsc1/tsc2 + tbc1d7 (phosphorylation)
  121413723 [RPS6KA]/121414151 [RPS6KA] -| the complex of tsc1/tsc2 + tbc1d7 (phosphorylation)
  121422135 [IRS1] -> 121427190 [PIK3CA_B_D] group (121427190 [PIK3CA_B_D], 121427354 [PIK3CA_B_D], 121427515 [PIK3CA_B_D], 121424594 [PIK3R1_2_3]) (phosphorylation)
  121427190 [PIK3CA_B_D] group -> Phosphatidylinositol-3,4,5-trisphosphate
  121427190 [PIK3CA_B_D] group -> 121427412 [MTOR]/121427902 [MTOR] (phosphorylation)
  121408174 [RPS6KB] -| 121422135 [IRS1] (phosphorylation)

Genes:
  121406800: b(0,+)-type amino acid transporter 1-like [K13780]
  121407440: large neutral amino acids transporter small subunit 1-like [K13780]
  121424684: Y+L amino acid transporter 2-like [K13780]
  slc38a9 (121423568): sodium-coupled neutral amino acid transporter 9 homolog isoform X1 [K14995]
  121420065: V-type proton ATPase catalytic subunit A-like [K02145; EC 7.1.2.2]
  121424750: V-type proton ATPase subunit B [K02147]
  121417218: V-type proton ATPase subunit C-like [K02148]
  atp6v1d (121419347): V-type proton ATPase subunit D-like [K02149]
  121405967: V-type proton ATPase subunit E-like [K02150]
  atp6v1f (121410384): V-type proton ATPase subunit F-like [K02151]
  121428633: V-type proton ATPase subunit G-like [K02152]
  121428707: V-type proton ATPase subunit G-like [K02152]
  121418740: V-type proton ATPase subunit H-like [K02144]
  121420315: V-type proton ATPase subunit H-like [K02144]
  lamtor1 (121413728): ragulator complex protein LAMTOR1-like [K20397]
  lamtor2 (121422618): ragulator complex protein LAMTOR2-like [K20398]
  lamtor3 (121418992): ragulator complex protein LAMTOR3-like [K04370]
  lamtor4 (121429426): ragulator complex protein LAMTOR4 homolog [K20399]
  121410625: ragulator complex protein LAMTOR5-like [K16344]
  flcn (121423044): folliculin-like [K09594]
  121431824: folliculin-interacting protein 2-like [K20401]
  121429578: ras-related GTP-binding protein A [K16185]
  121418103: ras-related GTP-binding protein C-like isoform X1 [K16186]
  121419439: ras-related GTP-binding protein C-like isoform X1 [K16186]
  121408348: cytosolic arginine sensor for mTORC1 subunit 2-like [K23081]
  121426260: GATOR complex protein MIOS-like [K20407]
  121407685: nucleoporin SEH1-like [K14299]
  121407890: LOW QUALITY PROTEIN: nucleoporin SEH1-like [K14299]
  121426381: GATOR complex protein WDR24-like isoform X1 [K20408]
  121426530: GATOR complex protein WDR24-like isoform X1 [K20408]
  wdr59 (121407019): GATOR complex protein WDR59-like [K20409]
  121410423: protein SEC13 homolog [K14004]
  121406907: GATOR complex protein DEPDC5-like [K20404]
  121408587: GATOR complex protein DEPDC5-like isoform X1 [K20404]
  nprl2 (121410648): GATOR complex protein NPRL2-like isoform X1 [K20405]
  nprl3 (121422544): GATOR complex protein NPRL3-like [K20406]
  skp2 (121423633): S-phase kinase-associated protein 2-like [K03875]
  rptor (121423165): regulatory-associated protein of mTOR-like isoform X1 [K07204]
  121427412: serine/threonine-protein kinase mTOR-like [K07203; EC 2.7.11.1]
  121427902: serine/threonine-protein kinase mTOR-like [K07203; EC 2.7.11.1]
  deptor (121431044): DEP domain-containing mTOR-interacting protein-like [K20402]
  121422187: target of rapamycin complex subunit lst8-like isoform X1 [K08266]
  telo2 (121422450): telomere length regulation protein TEL2 homolog [K11137]
  121427247: TELO2-interacting protein 1 homolog isoform X1 [K20403]
  121427396: TELO2-interacting protein 1 homolog isoform X1 [K20403]
  121408894: CAP-Gly domain-containing linker protein 1-like isoform X1 [K10421]
  121415947: phosphatidate phosphatase LPIN3-like isoform X1 [K15728; EC 3.1.3.4]
  121408201: serine/threonine-protein kinase ULK2-like isoform X1 [K08269; EC 2.7.11.1]
  121429908: eukaryotic translation initiation factor 4E type 2-like [K03259]
  121430199: eukaryotic translation initiation factor 4E type 2-like [K03259]
  121431587: eukaryotic translation initiation factor 4E-like [K03259]
  121408174: ribosomal protein S6 kinase beta-1-like [K04688; EC 2.7.11.1]
  121410665: eukaryotic translation initiation factor 4B-like isoform X1 [K03258]
  121415679: 40S ribosomal protein S6-like [K02991]
  121415804: 40S ribosomal protein S6-like [K02991]
  121410973: STE20-related kinase adapter protein alpha-like isoform X1 [K08271]
  121424239: serine/threonine-protein kinase stk11-like isoform X1 [K07298; EC 2.7.11.1]
  121424427: protein Mo25-like [K08272]
  121429820: calcium-binding protein 39-like [K08272]
  121423758: 5'-AMP-activated protein kinase catalytic subunit alpha-2-like [K07198; EC 2.7.11.31]
  121423969: 5'-AMP-activated protein kinase catalytic subunit alpha-2-like [K07198; EC 2.7.11.31]
  tsc1 (121428610): hamartin-like [K07206]
  tsc2 (121423311): LOW QUALITY PROTEIN: tuberin-like [K07207]
  tbc1d7 (121416920): TBC1 domain family member 7-like isoform X1 [K20396]
  rheb (121411238): GTP-binding protein Rheb-like [K07208]
  wnt1 (121424114): protein Wnt-1 [K03209]
  121426221: proto-oncogene Wnt-3-like [K00312]
  wnt4 (121427358): protein Wnt-4-like isoform X1 [K00408]
  121411849: protein Wnt-5b-like [K00444]
  wnt6 (121424125): protein Wnt-6-like [K00445]
  121410985: protein Wnt-7b-like isoform X1 [K00572]
  121415575: protein Wnt-1-like [K00572]
  446160: protein Wnt-8a [K00714]
  121424104: protein Wnt-9a-like [K01064]
  121425122: protein Wnt-10b-like isoform X1 [K01357]
  wnt16 (121410054): protein Wnt-16-like [K01558]
  121423324: frizzled-2-like [K02432]
  121413903: frizzled-4-like [K02354]
  121413964: frizzled-4-like [K02354]
  121422534: frizzled-5-like [K02375]
  121413515: frizzled-9-like [K02842]
  121413577: frizzled-9-like [K02842]
  121421396: low-density lipoprotein receptor-related protein 6-like [K03068]
  121431447: low-density lipoprotein receptor-related protein 4-like isoform X1 [K03068]
  446199: segment polarity protein dishevelled homolog DVL-3 isoform X1 [K02353]
  446187: glycogen synthase kinase-3 beta isoform X1 [K03083; EC 2.7.11.26]
  121414981: insulin-like peptide receptor [K04527; EC 2.7.10.1]
  121415690: insulin receptor-like [K04527; EC 2.7.10.1]
  121407610: growth factor receptor-bound protein 2-like [K04364]
  121407936: growth factor receptor-bound protein 2-like isoform X1 [K04364]
  121407939: growth factor receptor-bound protein 2-like [K04364]
  121407940: growth factor receptor-bound protein 2-like isoform X1 [K04364]
  121422185: growth factor receptor-bound protein 2-like isoform X1 [K04364]
  121418353: son of sevenless homolog 2-like isoform X1 [K03099]
  121417405: GTPase HRas [K07827]
  121417410: GTPase HRas [K07827]
  121411868: serine/threonine-protein kinase B-raf-like isoform X1 [K04365; EC 2.7.11.1]
  121415768: dual specificity mitogen-activated protein kinase kinase 1-like isoform X1 [K04368; EC 2.7.12.2]
  121415882: dual specificity mitogen-activated protein kinase kinase 1-like isoform X1 [K04368; EC 2.7.12.2]
  121409261: mitogen-activated protein kinase 3-like [K04371; EC 2.7.11.24]
  121413723: ribosomal protein S6 kinase 2 beta-like isoform X1 [K04373; EC 2.7.11.1]
  121414151: ribosomal protein S6 kinase 2 beta-like isoform X1 [K04373; EC 2.7.11.1]
  121422135: insulin receptor substrate 1-like isoform X1 [K16172]
  121424594: phosphatidylinositol 3-kinase regulatory subunit alpha-like [K02649]
  121427190: phosphatidylinositol 4,5-bisphosphate 3-kinase catalytic subunit alpha isoform-like [K00922; EC 2.7.1.153]
  121427354: phosphatidylinositol 4,5-bisphosphate 3-kinase catalytic subunit alpha isoform-like isoform X1 [K00922; EC 2.7.1.153]
  121427515: phosphatidylinositol 4,5-bisphosphate 3-kinase catalytic subunit beta isoform-like [K00922; EC 2.7.1.153]
  121431612: phosphatidylinositol 3,4,5-trisphosphate 3-phosphatase and dual-specificity protein phosphatase PTEN-like [K01110; EC 3.1.3.16, 3.1.3.48, 3.1.3.67]
  121432007: phosphatidylinositol 3,4,5-trisphosphate 3-phosphatase and dual-specificity protein phosphatase PTEN-like [K01110; EC 3.1.3.16, 3.1.3.48, 3.1.3.67]
  pdpk1 (121423096): 3-phosphoinositide-dependent protein kinase 1-like [K06276; EC 2.7.11.1]
  121419129: RAC-gamma serine/threonine-protein kinase-like isoform X1 [K04456; EC 2.7.11.1]
  121431787: inhibitor of nuclear factor kappa-B kinase subunit alpha-like [K04467; EC 2.7.11.10]
  mapkap1 (121428689): target of rapamycin complex 2 subunit MAPKAP1-like [K20410]
  121424390: rapamycin-insensitive companion of mTOR-like isoform X1 [K08267]
  121424491: rapamycin-insensitive companion of mTOR-like isoform X1 [K08267]
  121406216: proline-rich protein 5-like [K20411]
  121411149: ras-like GTP-binding protein RHO [K04513]
  121411150: rho-related GTP-binding protein RhoA-B-like isoform X1 [K04513]
  121411200: ras-like GTP-binding protein RHO [K04513]
  121411201: rho-related GTP-binding protein RhoA-B-like [K04513]
  121422436: protein kinase C [K19662; EC 2.7.11.13]

The pathway described above: mTOR signaling pathway - Lytechinus variegatus (green sea urchin)
KEGG pathway lvg04150
Class: Environmental Information Processing > Signal transduction
